CDP-diacylglycerol biosynthesis in Fusarium pseudograminearum CS3096

Class: Phospholipid metabolism. Proteins placed by automatic annotation (unreviewed entries).

Sub-pathway: CDP-diacylglycerol from sn-glycerol 3-phosphate
Step 3 of 3: phosphatidate cytidylyltransferase (EC 2.7.7.41). Genes: FPSE_08751 (K3VB84)
  a 1,2-diacyl-sn-glycero-3-phosphate + CTP + H(+) = a CDP-1,2-diacyl-sn-glycerol + diphosphate [RHEA:16229]

Not placed at a step:
Other members. Genes: FPSE_03927 (K3VLE8)
